# Cornified envelope formation - Thalassiosira pseudonana
KEGG pathway tps04382
Organism: Thalassiosira pseudonana (Eukaryotes > Protists > Stramenopiles > Diatoms)
Derived from the reference map by orthology, which does not show that the pathway is active here.
Class: Organismal Systems > Development and regeneration

Genes:
* THAPSDRAFT_93: predicted protein [K10249; EC 2.3.1.199]
* THAPSDRAFT_268266: predicted protein [K00654; EC 2.3.1.50]
* THAPSDRAFT_36629: predicted protein [K00654; EC 2.3.1.50]
* THAPSDRAFT_38576: predicted protein [K00654; EC 2.3.1.50]
* THAPSDRAFT_3928: predicted protein [K04708; EC 1.1.1.102]
* THAPSDRAFT_264891: glucosylceramidase [K01201; EC 3.2.1.45]
* THAPSDRAFT_1585: serine threonine phosphatase [K04382; EC 3.1.3.16]
* THAPSDRAFT_40627: phosphatase of serine threonine protein phosphatase [K04382; EC 3.1.3.16]
* THAPSDRAFT_24146: predicted protein [K03456]
* THAPSDRAFT_264058: phosphatase 2A (PP2A) regulatory subunit B-like protein-like protein [K11583]
* THAPSDRAFT_34227: hypothetical protein [K11584]
